Pathway: Non-homologous end-joining - Mycolicibacillus parakoreensis
KEGG pathway mpak03450
Organism: Mycolicibacillus parakoreensis (Prokaryotes > Bacteria > Actinomycetota > Mycolicibacillus)
Derived from the reference map by orthology, which does not show that the pathway is active here.
Only part of this genome's gene assignments is listed here.
Class: Genetic Information Processing > Replication and repair

[Genes]
  MIU77_03505: ATP-dependent DNA ligase [K01971; EC 6.5.1.1]
  MIU77_03495: Ku protein [K10979]
